ZNF652: predicted functional interactions
Reactome functional interaction network. Organism: Homo sapiens.

- ZNF652 has a predicted functional interaction (classifier score) with ADNP2 (0.90), KLF16 (0.89), SNAI3 (0.89), ZBTB10 (0.90), ZBTB48 (0.89), ZBTB5 (0.90), ZBTB8A (0.93), ZFHX4 (0.89), ZFP41 (0.89), ZFP57 (0.89), ZFP69 (0.89), ZFP69B (0.89), ZNF10 (0.89), ZNF100 (0.89), ZNF124 (0.89), ZNF133 (0.94), ZNF142 (0.89), ZNF154 (0.89), ZNF169 (0.94), ZNF180 (0.88), ZNF20 (0.89), ZNF224 (0.89), ZNF248 (0.89), ZNF25 (0.89), ZNF256 (0.93), ZNF263 (0.93), ZNF266 (0.89), ZNF304 (0.89), ZNF337 (0.89), ZNF343 (0.89), ZNF362 (0.89), ZNF398 (0.89), ZNF404 (0.89), ZNF425 (0.89), ZNF436 (0.89), ZNF439 (0.88), ZNF440 (0.91), ZNF467 (0.93), ZNF473 (0.93), ZNF484 (0.89), ZNF491 (0.91), ZNF496 (0.89), ZNF521 (0.93), ZNF529 (0.89), ZNF550 (0.89), ZNF554 (0.89), ZNF555 (0.89), ZNF556 (0.89), ZNF557 (0.89), ZNF558 (0.91), ZNF559 (0.89), ZNF560 (0.89), ZNF566 (0.89), ZNF582 (0.89), ZNF596 (0.89), ZNF599 (0.89), ZNF607 (0.92), ZNF614 (0.89), ZNF619 (0.89), ZNF620 (0.89), ZNF664 (0.90), ZNF668 (0.89), ZNF669 (0.89), ZNF674 (0.88), ZNF684 (0.89), ZNF69 (0.89), ZNF70 (0.89), ZNF705A (0.89), ZNF705G (0.89), ZNF71 (0.89), ZNF749 (0.89), ZNF75A (0.89), ZNF764 (0.89), ZNF77 (0.89), ZNF778 (0.89), ZNF785 (0.89), ZNF79 (0.89), ZNF80 (0.89), ZNF846 (0.89), ZNF875 (0.88), ZNF891 (0.89), ZNF91 (0.89).